Glycine biosynthesis in Fulvivirga imtechensis AK7

Class: Amino-acid biosynthesis. Proteins placed by automatic annotation (unreviewed entries).

Sub-pathway: glycine from L-serine
Step 1 of 1: glycine hydroxymethyltransferase (EC 2.1.2.1). Genes: glyA (C900_02738, L8JVY8)
  (6R)-5,10-methylene-5,6,7,8-tetrahydrofolate + glycine + H2O = (6S)-5,6,7,8-tetrahydrofolate + L-serine [RHEA:15481]
